Lipid IV(A) biosynthesis in Kingella oralis ATCC 51147

Class: Glycolipid biosynthesis. Proteins placed by automatic annotation (unreviewed entries).

Sub-pathway: lipid IV(A) from (3R)-3-hydroxytetradecanoyl-[acyl-carrier-protein] and UDP-N-acetyl-alpha-D-glucosamine
Step 1 of 6: acyl-[acyl-carrier-protein]--UDP-N-acetylglucosamine O-acyltransferase (EC 2.3.1.129). Genes: lpxA (GCWU000324_02784, C4GM53)
  a (3R)-hydroxyacyl-[ACP] + UDP-N-acetyl-alpha-D-glucosamine = a UDP-3-O-[(3R)-3-hydroxyacyl]-N-acetyl-alpha-D-glucosamine + holo-[ACP] [RHEA:67812]
Step 2 of 6: UDP-3-O-acyl-N-acetylglucosamine deacetylase (EC 3.5.1.108). Genes: lpxC (GCWU000324_02776, C4GM44)
  a UDP-3-O-[(3R)-3-hydroxyacyl]-N-acetyl-alpha-D-glucosamine + H2O = a UDP-3-O-[(3R)-3-hydroxyacyl]-alpha-D-glucosamine + acetate [RHEA:67816]
Step 4 of 6: UDP-2,3-diacylglucosamine diphosphatase (EC 3.6.1.54). Genes: lpxH (GCWU000324_01783, C4GLC6)
  UDP-2-N,3-O-bis[(3R)-3-hydroxytetradecanoyl]-alpha-D-glucosamine + H2O = 2-N,3-O-bis[(3R)-3-hydroxytetradecanoyl]-alpha-D-glucosaminyl 1-phosphate + UMP + 2 H(+) [RHEA:25213]
Step 6 of 6: tetraacyldisaccharide 4'-kinase (EC 2.7.1.130). Genes: lpxK (GCWU000324_02502, C4GKC8)
  a lipid A disaccharide + ATP = a lipid IVA + ADP + H(+) [RHEA:67840]
